Riboflavin metabolism - Myroides profundi
KEGG pathway mpw00740
Organism: Myroides profundi (Prokaryotes > Bacteria > Bacteroidota > Myroides)
The steps and any description are KEGG's general ones. This genome's genes are matched to them by orthology.
Class: Metabolism > Metabolism of cofactors and vitamins

[Riboflavin biosynthesis, plants and bacteria, GTP => riboflavin/FMN/FAD (module M00125, partly present)]
1. GTP => 2,5-Diamino-6-(5-phospho-D-ribosylamino)pyrimidin-4(3H)-one. GTP + 4 H2O <=> Formate + 2,5-Diamino-6-(5-phospho-D-ribosylamino)pyrimidin-4(3H)-one + 2 Orthophosphate (R00425, EC 3.5.4.25). Catalysed by 3,4-dihydroxy 2-butanone 4-phosphate synthase / GTP cyclohydrolase II: MPR_2693.
2. 2,5-Diamino-6-(5-phospho-D-ribosylamino)pyrimidin-4(3H)-one => 5-Amino-6-(5'-phosphoribosylamino)uracil. 2,5-Diamino-6-(5-phospho-D-ribosylamino)pyrimidin-4(3H)-one + H2O <=> 5-Amino-6-(5'-phosphoribosylamino)uracil + Ammonia (R03459, EC 3.5.4.26). Catalysed by diaminohydroxyphosphoribosylaminopyrimidine deaminase / 5-amino-6-(5-phosphoribosylamino)uracil reductase: MPR_2628.
3. 5-Amino-6-(5'-phosphoribosylamino)uracil => 5-Amino-6-(5'-phospho-D-ribitylamino)uracil. 5-Amino-6-(5'-phospho-D-ribitylamino)uracil + NADP+ <=> 5-Amino-6-(5'-phosphoribosylamino)uracil + NADPH + H+ (R03458, EC 1.1.1.193). Catalysed by diaminohydroxyphosphoribosylaminopyrimidine deaminase / 5-amino-6-(5-phosphoribosylamino)uracil reductase: MPR_2628.
4. 5-Amino-6-(5'-phospho-D-ribitylamino)uracil => 5-Amino-6-(1-D-ribitylamino)uracil. Reaction R07280. No gene is listed for this step.
5. New starting compound: D-Ribulose 5-phosphate => L-3,4-Dihydroxybutan-2-one 4-phosphate. D-Ribulose 5-phosphate <=> L-3,4-Dihydroxybutan-2-one 4-phosphate + Formate (R07281, EC 4.1.99.12). Catalysed by 3,4-dihydroxy 2-butanone 4-phosphate synthase: MPR_2018; 3,4-dihydroxy 2-butanone 4-phosphate synthase / GTP cyclohydrolase II: MPR_2693.
6. 5-Amino-6-(1-D-ribitylamino)uracil + L-3,4-Dihydroxybutan-2-one 4-phosphate => 6,7-Dimethyl-8-(D-ribityl)lumazine. 5-Amino-6-(1-D-ribitylamino)uracil + L-3,4-Dihydroxybutan-2-one 4-phosphate <=> 6,7-Dimethyl-8-(D-ribityl)lumazine + 2 H2O + Orthophosphate (R04457, EC 2.5.1.78). Catalysed by 6,7-dimethyl-8-ribityllumazine synthase: MPR_2997.
7. 6,7-Dimethyl-8-(D-ribityl)lumazine => Riboflavin. 2 6,7-Dimethyl-8-(D-ribityl)lumazine <=> Riboflavin + 5-Amino-6-(1-D-ribitylamino)uracil (R00066, EC 2.5.1.9). Catalysed by riboflavin synthase: MPR_0238.
8. Riboflavin => FMN. ATP + Riboflavin <=> ADP + FMN (R00549, EC 2.7.1.26). Catalysed by riboflavin kinase / FMN adenylyltransferase: MPR_0248.
9. FMN => FAD. ATP + FMN <=> Diphosphate + FAD (R00161, EC 2.7.7.2). Catalysed by riboflavin kinase / FMN adenylyltransferase: MPR_0248.
